A KEGG organism pathway
Organism: Methyloradius palustris (Prokaryotes > Bacteria > Betaproteobacteria > Methyloradius)
The steps and any description are KEGG's general ones. This genome's genes are matched to them by orthology.
Only part of this genome's gene assignments is listed here.

## Genes
* ppk (ZMTM_01400): polyphosphate kinase [K00937; EC 2.7.4.1]
* pnp (ZMTM_00760): polyribonucleotide nucleotidyltransferase [K00962; EC 2.7.7.8]
* pcnB (ZMTM_06370): poly(A) polymerase I [K00970; EC 2.7.7.19]
* eno (ZMTM_16600): enolase [K01689; EC 4.2.1.11]
* rho (ZMTM_21710): transcription termination factor Rho [K03628]
* recQ (ZMTM_14500): ATP-dependent DNA helicase RecQ [K03654; EC 5.6.2.4]
* hfq (ZMTM_14910): host factor-I protein [K03666]
* dnaK (ZMTM_08230): molecular chaperone DnaK [K04043]
* cpn60 (ZMTM_03410): 60 kDa chaperonin [K04077; EC 5.6.1.7]
* hmp1 (ZMTM_14490): ribonuclease E [K08300; EC 3.1.26.12]
* rppH (ZMTM_20140): putative (di)nucleoside polyphosphate hydrolase [K08311; EC 3.6.1.-]
* rhlE_1 (ZMTM_10070): ATP-dependent RNA helicase RhlE [K11927; EC 5.6.2.7]
* rhlE_2 (ZMTM_15640): ATP-dependent RNA helicase RhlE [K11927; EC 5.6.2.7]
* rnr (ZMTM_15240): ribonuclease R [K12573; EC 3.1.13.1]
* ZMTM_24820: hypothetical protein [K22468; EC 2.7.4.34]

The pathway described above: RNA degradation - Methyloradius palustris
KEGG pathway mpau03018
Class: Genetic Information Processing > Folding, sorting and degradation
